# Alanine, aspartate and glutamate metabolism - Thiothrix subterranea
KEGG pathway tsb00250
Organism: Thiothrix subterranea (Prokaryotes > Bacteria > other Gammaproteobacteria > Thiothrix)
Projected from a reference pathway through KEGG orthologs, so not all of it need apply to this organism.
Class: Metabolism > Amino acid metabolism

Reactions
- Succinate semialdehyde => Succinate. Succinate semialdehyde + NAD+ + H2O <=> Succinate + NADH + H+ (R00713, EC 1.2.1.16). Catalysed by succinate-semialdehyde dehydrogenase / glutarate-semialdehyde dehydrogenase: HMY34_03490.
- Succinate semialdehyde => Succinate. Succinate semialdehyde + NADP+ + H2O <=> Succinate + NADPH + H+ (R00714, EC 1.2.1.16, 1.2.1.79). Catalysed by succinate-semialdehyde dehydrogenase / glutarate-semialdehyde dehydrogenase: HMY34_03490.
- L-Glutamate <=> Ammonia + 2-Oxoglutarate. L-Glutamate + NADP+ + H2O <=> 2-Oxoglutarate + Ammonia + NADPH + H+ (R00248, EC 1.4.1.13, 1.4.1.4). Catalysed by glutamate dehydrogenase (NADP+): gdhA (HMY34_13840); glutamate synthase (NADPH) large chain: gltB (HMY34_16935); glutamate synthase (NADPH) small chain: HMY34_16930.
- L-Glutamine + 2-Oxoglutarate => L-Glutamate. 2 L-Glutamate + NADP+ <=> L-Glutamine + 2-Oxoglutarate + NADPH + H+ (R00114, EC 1.4.1.13). Catalysed by glutamate synthase (NADPH) large chain: gltB; glutamate synthase (NADPH) small chain: HMY34_16930.
- L-Glutamate => L-Glutamine. ATP + L-Glutamate + Ammonia <=> ADP + Orthophosphate + L-Glutamine (R00253, EC 6.3.1.2). Catalysed by glutamine synthetase: HMY34_05525, glnA (HMY34_05530).
- L-Glutamine => Ammonia + L-Glutamate. L-Glutamine + H2O <=> L-Glutamate + Ammonia (R00256, EC 6.3.5.5). Catalysed by carbamoyl-phosphate synthase large subunit: carB (HMY34_16080); carbamoyl-phosphate synthase small subunit: carA (HMY34_16075).
- L-Glutamine => Carbamoyl phosphate. 2 ATP + L-Glutamine + HCO3- + H2O <=> 2 ADP + Orthophosphate + L-Glutamate + Carbamoyl phosphate (R00575, EC 6.3.5.5). Catalysed by carbamoyl-phosphate synthase large subunit: carB; carbamoyl-phosphate synthase small subunit: carA.
- L-Glutamine => D-Glucosamine 6-phosphate. L-Glutamine + D-Fructose 6-phosphate <=> L-Glutamate + D-Glucosamine 6-phosphate (R00768, EC 2.6.1.16). Catalysed by glutamine---fructose-6-phosphate transaminase (isomerizing): glmS (HMY34_10445).
- L-Glutamine => 5-Phosphoribosylamine. 5-Phosphoribosylamine + Diphosphate + L-Glutamate <=> L-Glutamine + 5-Phospho-alpha-D-ribose 1-diphosphate + H2O (R01072, EC 2.4.2.14). Catalysed by amidophosphoribosyltransferase: purF (HMY34_04420).
- L-Alanine => Pyruvate. L-Alanine + Glyoxylate <=> Pyruvate + Glycine (R00369, EC 2.6.1.44). Catalysed by alanine-glyoxylate transaminase / serine-glyoxylate transaminase / serine-pyruvate transaminase: HMY34_00940, HMY34_08125.
- L-Aspartate <=> Oxaloacetate. L-Aspartate + 2-Oxoglutarate <=> Oxaloacetate + L-Glutamate (R00355, EC 2.6.1.1). Catalysed by aspartate aminotransferase: HMY34_18810.
- L-Aspartate => Oxaloacetate. L-Aspartate + H2O + Oxygen <=> Oxaloacetate + Ammonia + Hydrogen peroxide (R00357, EC 1.4.3.16). Catalysed by L-aspartate oxidase: nadB (HMY34_16205).
- L-Aspartate <=> L-Asparagine. ATP + L-Aspartate + L-Glutamine + H2O <=> AMP + Diphosphate + L-Asparagine + L-Glutamate (R00578, EC 6.3.5.4). Catalysed by asparagine synthase (glutamine-hydrolysing): HMY34_13890.
- L-Aspartate => N6-(1,2-Dicarboxyethyl)-AMP. GTP + IMP + L-Aspartate <=> GDP + Orthophosphate + N6-(1,2-Dicarboxyethyl)-AMP (R01135, EC 6.3.4.4). Catalysed by adenylosuccinate synthase: HMY34_18755.
- N6-(1,2-Dicarboxyethyl)-AMP => Fumarate. N6-(1,2-Dicarboxyethyl)-AMP <=> Fumarate + AMP (R01083, EC 4.3.2.2). Catalysed by adenylosuccinate lyase: purB (HMY34_16200).
- L-Aspartate => N-Carbamoyl-L-aspartate. Carbamoyl phosphate + L-Aspartate <=> Orthophosphate + N-Carbamoyl-L-aspartate (R01397, EC 2.1.3.2). Catalysed by aspartate carbamoyltransferase catalytic subunit: HMY34_09280.
- L-Aspartate => N-(L-Arginino)succinate. ATP + L-Citrulline + L-Aspartate <=> AMP + Diphosphate + N-(L-Arginino)succinate (R01954, EC 6.3.4.5). Catalysed by argininosuccinate synthase: HMY34_15520.
- N-(L-Arginino)succinate => Fumarate. N-(L-Arginino)succinate <=> Fumarate + L-Arginine (R01086, EC 4.3.2.1). Catalysed by argininosuccinate lyase: argH (HMY34_13555).
